Organism: Solanum tuberosum
Source: MapMan bin assignment (Mercator4 v7, UniTato)

Genes assigned to this bin (3):
- Soltu.DM.01G040400
- Soltu.DM.01G040370
- LOC102583373 (uncharacterized LOC102583373)

MapMan bin: Photosynthesis > photophosphorylation > photosystem II > photosynthetic acclimation > non-photochemical quenching (NPQ) > qH-type antenna quenching > regulatory protein *(SOQ1)
Identifier: 1.1.1.5.2.2.2
Parent bin: Photosynthesis > photophosphorylation > photosystem II > photosynthetic acclimation > non-photochemical quenching (NPQ) > qH-type antenna quenching
